NAD(+) biosynthesis in Aspergillus eucalypticola CBS 122712

Class: Cofactor biosynthesis. Proteins placed by automatic annotation (unreviewed entries).

Sub-pathway: NAD(+) from nicotinamide D-ribonucleotide
Step 1 of 1: nicotinamide-nucleotide adenylyltransferase (EC 2.7.7.1). Genes: BO83DRAFT_382729 (A0A317UN68)
  beta-nicotinamide D-ribonucleotide + ATP + H(+) = diphosphate + NAD(+) [RHEA:21360]

Sub-pathway: nicotinate D-ribonucleotide from nicotinate
Step 1 of 1: nicotinate phosphoribosyltransferase (EC 6.3.4.21). Genes: BO83DRAFT_372112 (A0A317ULE3)
  5-phospho-alpha-D-ribose 1-diphosphate + nicotinate + ATP + H2O = nicotinate beta-D-ribonucleotide + ADP + phosphate + diphosphate [RHEA:36163]

Sub-pathway: deamido-NAD(+) from nicotinate D-ribonucleotide
Step 1 of 1: nicotinate-nucleotide adenylyltransferase (EC 2.7.7.18); nicotinamide-nucleotide adenylyltransferase (EC 2.7.7.1). Genes: BO83DRAFT_454507 (A0A317WC28)
  nicotinate beta-D-ribonucleotide + ATP + H(+) = deamido-NAD(+) + diphosphate [RHEA:22860]
  beta-nicotinamide D-ribonucleotide + ATP + H(+) = diphosphate + NAD(+) [RHEA:21360]

Sub-pathway: NAD(+) from deamido-NAD(+) (L-Gln route)
Step 1 of 1: NAD(+) synthase (glutamine-hydrolyzing) (EC 6.3.5.1). Genes: BO83DRAFT_377788 (A0A317VPH3)
  deamido-NAD(+) + L-glutamine + ATP + H2O = L-glutamate + AMP + diphosphate + NAD(+) + H(+) [RHEA:24384]

Sub-pathway: quinolinate from L-kynurenine
Step 1 of 3: kynurenine 3-monooxygenase (EC 1.14.13.9). Genes: BNA4 (BO83DRAFT_421518, A0A317URE2), BNA4 (BO83DRAFT_462782, A0A317VTY6), BNA4 (BO83DRAFT_375818, A0A317W1W7)
  L-kynurenine + NADPH + O2 + H(+) = 3-hydroxy-L-kynurenine + NADP(+) + H2O [RHEA:20545]
Step 2 of 3: kynureninase (EC 3.7.1.3). Genes: BNA5 (BO83DRAFT_315427, A0A317V8W4), BNA5 (BO83DRAFT_438607, A0A317VAX5)
  3-hydroxy-L-kynurenine + H2O = 3-hydroxyanthranilate + L-alanine + H(+) [RHEA:25143]
  L-kynurenine + H2O = anthranilate + L-alanine + H(+) [RHEA:16813]

Not placed at a step:
Other members. Genes: BO83DRAFT_381095 (A0A317UY47)
